Ncoa5
Organism: Rattus norvegicus (translated from human by orthology)
Evidence: text mining, prediction, high-throughput screens or automatic expansion of pathway diagrams; not curated as such by hand
Identifier: A0A8I6AVA1

Text-mined or predicted regulation:
1. Transcription factors without a cited paper, each regulates transcription of Ncoa5: A0A8I5ZMQ8, Egr1, Ets1, Fos, Foxa1, Foxp1, Hnf4a, Mitf, Tfap2c [PAZAR, DoRothEA confidence D]; Atf3, Cebpb, Gtf2b, Taf1 [ENCODE-proximal]; E2f4 [ARACNe-GTEx, PAZAR, DoRothEA confidence D]